Chorismate biosynthesis in Aspergillus bombycis

Class: Metabolic intermediate biosynthesis. Proteins placed by automatic annotation (unreviewed entries).

Sub-pathway: chorismate from D-erythrose 4-phosphate and phosphoenolpyruvate
Step 1 of 7: 3-deoxy-7-phosphoheptulonate synthase (EC 2.5.1.54). Genes: ABOM_008064 (A0A1F7ZVJ9), ABOM_005061 (A0A1F8A559)
  D-erythrose 4-phosphate + phosphoenolpyruvate + H2O = 7-phospho-2-dehydro-3-deoxy-D-arabino-heptonate + phosphate [RHEA:14717]
Step 6 of 7: 3-phosphoshikimate 1-carboxyvinyltransferase (EC 2.5.1.19); 3-dehydroquinate synthase (EC 4.2.3.4); 3-dehydroquinate dehydratase (EC 4.2.1.10); shikimate dehydrogenase (NADP(+)) (EC 1.1.1.25); shikimate kinase (EC 2.7.1.71). Genes: ABOM_002469 (A0A1F8AA46)
  3-phosphoshikimate + phosphoenolpyruvate = 5-O-(1-carboxyvinyl)-3-phosphoshikimate + phosphate [RHEA:21256]
  7-phospho-2-dehydro-3-deoxy-D-arabino-heptonate = 3-dehydroquinate + phosphate [RHEA:21968]
  3-dehydroquinate = 3-dehydroshikimate + H2O [RHEA:21096]
  shikimate + NADP(+) = 3-dehydroshikimate + NADPH + H(+) [RHEA:17737]
  shikimate + ATP = 3-phosphoshikimate + ADP + H(+) [RHEA:13121]
Step 7 of 7: chorismate synthase (EC 4.2.3.5). Genes: ABOM_009260 (A0A1F7ZQU4)
  5-O-(1-carboxyvinyl)-3-phosphoshikimate = chorismate + phosphate [RHEA:21020]

Not placed at a step:
Other members. Genes: ABOM_007593 (A0A1F7ZXR7)
